Organism: Arabidopsis thaliana
Source: MapMan bin assignment (MapMan store resource 532)

Component (2):
GTB1, AT1G63210

Component (2):
IWS1, IWS2

MapMan bin: RNA biosynthesis > RNA polymerase II-dependent transcription > transcription elongation > SPT6-IWS1 transcription elongation complex
Identifier: 15.3.5.4
Parent bin: RNA biosynthesis > RNA polymerase II-dependent transcription > transcription elongation
Child terms with annotated genes: RNA biosynthesis > RNA polymerase II-dependent transcription > transcription elongation > SPT6-IWS1 transcription elongation complex > component SPT6 (2); RNA biosynthesis > RNA polymerase II-dependent transcription > transcription elongation > SPT6-IWS1 transcription elongation complex > component IWS1 (2)
